Organism: Alcanivorax hongdengensis A-11-3. Proteins placed by automatic annotation (unreviewed entries).

Member: glycine hydroxymethyltransferase (EC 2.1.2.1). Genes: glyA (A11A3_00385, L0WJB3)
  (6R)-5,10-methylene-5,6,7,8-tetrahydrofolate + glycine + H2O = (6S)-5,6,7,8-tetrahydrofolate + L-serine [RHEA:15481]
Member: methylenetetrahydrofolate reductase (NADH) (EC 1.5.1.54); methylenetetrahydrofolate reductase [NAD(P)H] (EC 1.5.1.20). Genes: A11A3_11423 (L0WA20)
  (6S)-5-methyl-5,6,7,8-tetrahydrofolate + NAD(+) = (6R)-5,10-methylene-5,6,7,8-tetrahydrofolate + NADH + H(+) [RHEA:19821]
Member: methenyltetrahydrofolate cyclohydrolase (EC 3.5.4.9); methylenetetrahydrofolate dehydrogenase (NADP(+)) (EC 1.5.1.5). Genes: folD (A11A3_06625, L0WD52)
  (6R)-5,10-methenyltetrahydrofolate + H2O = (6R)-10-formyltetrahydrofolate + H(+) [RHEA:23700]
  (6R)-5,10-methylene-5,6,7,8-tetrahydrofolate + NADP(+) = (6R)-5,10-methenyltetrahydrofolate + NADPH [RHEA:22812]

Pathway: tetrahydrofolate interconversion (one-carbon metabolism) in Alcanivorax hongdengensis A-11-3.
